Reactions with no subsystem in Streptococcus pneumoniae 70585
Subsystem of AGORA2 Streptococcus pneumoniae 70585, a genome-scale metabolic model of Streptococcus pneumoniae 70585, version 2.01. It holds 4 reactions and 5 genes.

- ADP [cytosol] + 4 proton [extracellular space] + hydrogenphosphate [cytosol] -> ATP [cytosol] + Water [cytosol] + 3 proton [cytosol]. ATP synthase (four protons for one ATP) (EC 3.6.3.14), encoded by SP70585_RS07655 and unknown gene and SP70585_RS07650 and unknown gene and SP70585_RS07660 and unknown genes and SP70585_RS07640 and SP70585_RS07645. MetaNetX MNXR81785.
- proton + Menaquinol 8 + Trimethylamine N-oxide -> Water + Menaquinone 8 + trimethylamine in the cytosol. Trimethylamine N-oxide reductase (menaquinol 8) (EC 1.6.6.9), no gene assigned. MetaNetX MNXR26708.
- 0.0079397 10-Formyltetrahydrofolate + 0.0079397 2-Demethylmenaquinone 8 + 0.0079397 5-Methyltetrahydrofolate + 0.0079397 acyl carrier protein + 0.0018061 Peptidoglycan polymer (n subunits) + 0.0079397 Adenosylcobalamin + 0.0018061 Anteisoheptadecanoyllipoteichoic acid (n=24), linked, unsubstituted + 0.0018061 Anteisoheptadecanoyllipoteichoic acid (n=24), linked, N-acetyl-D-glucosamine + 0.0018061 Anteisoheptadecanoyllipoteichoic acid (n=24), linked, D-alanine substituted + 0.0018061 Anteisoheptadecanoyllipoteichoic acid (n=24), linked, glucose substituted + 0.26756 L-alanine + 0.0079397 S-Adenosyl-L-methionine + 0.1934 L-arginine + 0.14833 L-asparagine + 0.14833 L-aspartate + 41.2914 ATP + 0.0079397 calcium(2+) + 0.0079397 Chloride + 0.0085871 cardiolipin (tetraoctadecanoyl, n-C18:0) + 0.0085871 cardiolipin (14-methyl-hexadecanoyl, anteiso-C17) + 0.0085871 cardiolipin (15-methyl-hexadecanoyl, iso-C17) + 0.0079397 Coenzyme A + 0.0079397 Co2+ + 0.026124 CTP + 0.0079397 Cu2+ + 0.056954 L-cysteine + 0.016206 dATP + 0.01067 dCTP + 0.01067 dGTP + DNA replication + 0.016206 dTTP + 0.0079397 Flavin adenine dinucleotide oxidized + 0.0079397 Fe2+ + 0.0079397 Fe3+ + 0.261 L-glutamine + 0.261 L-glutamate + 0.40933 Glycine + 0.0018061 glycerol teichoic acid (n=45), linked, unsubstituted + 0.0018061 glycerol teichoic acid (n=45), linked, D-ala substituted + 0.0018061 glycerol teichoic acid (n=45), linked, glucose substituted + 0.0079397 Reduced glutathione + 0.042403 GTP + 41.257 proton + 0.081948 L-histidine + 0.0018061 Isoheptadecanoyllipoteichoic acid (n=24), linked, unsubstituted + 0.0018061 Isoheptadecanoyllipoteichoic acid (n=24), linked, N-acetyl-D-glucosamine + 0.0018061 Isoheptadecanoyllipoteichoic acid (n=24), linked, D-alanine substituted + 0.0018061 Isoheptadecanoyllipoteichoic acid (n=24), linked, glucose substituted + 0.27043 L-isoleucine + 0.0079397 potassium + 0.34746 L-leucine + 0.3237 L-lysine + 0.1135 L-methionine + 0.0079397 magnesium + 0.0079397 Mn2+ + 0.0079397 Menaquinone 8 + 0.0079397 Nicotinamide adenine dinucleotide + 0.0079397 Nicotinamide adenine dinucleotide phosphate + 0.0085871 phosphatidylethanolamine (dioctadecanoyl, n-C18:0) + 0.0085871 Phosphatidylethanolamine (14-methyl-hexadecanoyl, anteiso-C17) + 0.0085871 Phosphatidylethanolamine (15-methyl-hexadecanoyl, iso-C17) + 0.0085871 Phosphatidylglycerol (dioctadecanoyl, n-C18:0) + 0.0085871 Phosphatidylglycerol (14-methyl-hexadecanoyl, anteiso-C17) + 0.0085871 Phosphatidylglycerol (15-methyl-hexadecanoyl, iso-C17) + 0.17619 L-phenylalanine + 0.0079397 Protoheme + 0.16103 L-proline + Protein biosynthesis + 0.0079397 Putrescine + 0.0079397 Pyridoxal 5-phosphate + 0.0079397 Ubiquinone-8 + 0.0079397 Riboflavin + RNA transcription + 0.21675 L-serine + 0.0079397 Siroheme + 0.0079397 sulfate + 0.0079397 Spermidine + 0.0018061 Stearoyllipoteichoic acid (n=24), linked, unsubstituted + 0.0018061 Stearoyllipoteichoic acid (n=24), linked, N-acetyl-D-glucosamine + 0.0018061 Stearoyllipoteichoic acid (n=24), linked, D-alanine substituted + 0.0018061 Stearoyllipoteichoic acid (n=24), linked, glucose substituted + 0.0018061 minor teichoic acid (acetylgalactosamine glucose phosphate, n=30) + 0.0079397 5,6,7,8-Tetrahydrofolate + 0.0079397 Thiamine diphosphate + 0.18684 L-threonine + 0.054496 L-tryptophan + 0.11104 L-tyrosine + 0.0018061 Undecaprenyl diphosphate + 0.028225 UTP + 0.30772 L-valine + 0.0079397 Zinc -> 0.0072242 Peptidoglycan polymer (n-1 subunits) + 41.257 ADP + 0.0079397 apoprotein + Produced biomass + 0.0079397 Cobinamide + 0.0079397 5,6-Dimethylbenzimidazole + 45.354 Water + 41.2491 hydrogenphosphate + 0.1849 Diphosphate in the cytosol. bio1, no gene assigned.
- 2-Demethylmenaquinol 8 + proton + Trimethylamine N-oxide -> 2-Demethylmenaquinone 8 + Water + trimethylamine in the cytosol. Trimethylamine N-oxide reductase (demethylmenaquinol 8) (EC 1.6.6.9), no gene assigned. MetaNetX MNXR26771.